# One carbon pool by folate - Dickeya poaceiphila
KEGG pathway dic00670
Organism: Dickeya poaceiphila (Prokaryotes > Bacteria > Enterobacteria > Dickeya)
Projected from a reference pathway through KEGG orthologs, so not all of it need apply to this organism.
Class: Metabolism > Metabolism of cofactors and vitamins

C1-unit interconversion, prokaryotes (module M00140, partly present)
1) Tetrahydrofolate <=> 5,10-Methylenetetrahydrofolate. 5,10-Methylenetetrahydrofolate + Glycine + H2O <=> Tetrahydrofolate + L-Serine (R00945, EC 2.1.2.1). Catalysed by glycine hydroxymethyltransferase: Dpoa569_000907.
2) 5,10-Methylenetetrahydrofolate <=> 5,10-Methenyltetrahydrofolate. 5,10-Methylenetetrahydrofolate + NADP+ <=> 5,10-Methenyltetrahydrofolate + NADPH (R01220, EC 1.5.1.5). Catalysed by methylenetetrahydrofolate dehydrogenase (NADP+) / methenyltetrahydrofolate cyclohydrolase: folD (Dpoa569_001003).
3) 5,10-Methenyltetrahydrofolate <=> 10-Formyltetrahydrofolate. 5,10-Methenyltetrahydrofolate + H2O <=> 10-Formyltetrahydrofolate + H+ (R01655, EC 3.5.4.9). Catalysed by methylenetetrahydrofolate dehydrogenase (NADP+) / methenyltetrahydrofolate cyclohydrolase: folD.
4) 10-Formyltetrahydrofolate <=> Tetrahydrofolate. Reaction R00943. No gene is listed for this step.

Further reactions
  5-Methyltetrahydrofolate <=> Tetrahydrofolate. 5-Methyltetrahydrofolate + L-Homocysteine <=> Tetrahydrofolate + L-Methionine (R00946, EC 2.1.1.13). Catalysed by 5-methyltetrahydrofolate--homocysteine methyltransferase: metH (Dpoa569_000449).
  Tetrahydrofolate <=> 5,10-Methylenetetrahydrofolate. [Protein]-S8-aminomethyldihydrolipoyllysine + Tetrahydrofolate <=> Dihydrolipoylprotein + 5,10-Methylenetetrahydrofolate + Ammonia (R04125, EC 2.1.2.10). Catalysed by glycine cleavage system T protein (aminomethyltransferase): gcvT (Dpoa569_003303).
  5,10-Methylenetetrahydrofolate <=> Dihydrofolate. dUMP + 5,10-Methylenetetrahydrofolate <=> Dihydrofolate + dTMP (R02101, EC 2.1.1.45). Catalysed by thymidylate synthase: thyA (Dpoa569_002828).
  Dihydrofolate <=> Tetrahydrofolate. Tetrahydrofolate + NAD+ <=> Dihydrofolate + NADH + H+ (R00936, EC 1.5.1.3). Catalysed by dihydrofolate reductase: folA (Dpoa569_000559).
  Dihydrofolate <=> Tetrahydrofolate. Tetrahydrofolate + NADP+ <=> Dihydrofolate + NADPH + H+ (R00939, EC 1.5.1.3). Catalysed by dihydrofolate reductase: folA.
  5,10-Methylenetetrahydrofolate => 5-Methyltetrahydrofolate. 5-Methyltetrahydrofolate + NAD+ <=> 5,10-Methylenetetrahydrofolate + NADH + H+ (R07168, EC 1.5.1.54). Catalysed by methylenetetrahydrofolate reductase (NADH): metF (Dpoa569_000174).
  5,10-Methenyltetrahydrofolate => Folinic acid. Folinic acid <=> 5,10-Methenyltetrahydrofolate + H2O (R02300, EC 2.1.2.10). Catalysed by glycine cleavage system T protein (aminomethyltransferase): gcvT.
  Folinic acid => 5,10-Methenyltetrahydrofolate. ATP + Folinic acid + H+ <=> ADP + Orthophosphate + 5,10-Methenyltetrahydrofolate (R02301, EC 6.3.3.2). Catalysed by 5-formyltetrahydrofolate cyclo-ligase: Dpoa569_003466.
  5,10-Methenyltetrahydrofolate => Tetrahydrofolate. 5'-Phosphoribosylglycinamide + 5,10-Methenyltetrahydrofolate + H2O <=> 5'-Phosphoribosyl-N-formylglycinamide + Tetrahydrofolate (R04326, EC 2.1.2.2). Catalysed by phosphoribosylglycinamide formyltransferase 1: purN (Dpoa569_001196), purN (Dpoa569_002623).
  10-Formyltetrahydrofolate => Tetrahydrofolate. 10-Formyltetrahydrofolate + H2O <=> Formate + Tetrahydrofolate (R00944, EC 3.5.1.10). Catalysed by formyltetrahydrofolate deformylase: purU (Dpoa569_001992).
  10-Formyltetrahydrofolate => Tetrahydrofolate. L-Methionyl-tRNA + 10-Formyltetrahydrofolate <=> Tetrahydrofolate + N-Formylmethionyl-tRNA (R03940, EC 2.1.2.9). Catalysed by methionyl-tRNA formyltransferase: Dpoa569_000429.
  10-Formyltetrahydrofolate <=> Tetrahydrofolate. 10-Formyltetrahydrofolate + 5'-Phosphoribosylglycinamide <=> Tetrahydrofolate + 5'-Phosphoribosyl-N-formylglycinamide (R04325, EC 2.1.2.2). Catalysed by phosphoribosylglycinamide formyltransferase 1: purN.
  10-Formyltetrahydrofolate <=> Tetrahydrofolate. 10-Formyltetrahydrofolate + 1-(5'-Phosphoribosyl)-5-amino-4-imidazolecarboxamide <=> Tetrahydrofolate + 1-(5'-Phosphoribosyl)-5-formamido-4-imidazolecarboxamide (R04560, EC 2.1.2.3). Catalysed by phosphoribosylaminoimidazolecarboxamide formyltransferase / IMP cyclohydrolase: purH (Dpoa569_000222).
  Folate => Tetrahydrofolate. Tetrahydrofolate + 2 NAD+ <=> Folate + 2 NADH + 2 H+ (R00937, EC 1.5.1.3). Catalysed by dihydrofolate reductase: folA.
  Folate => Tetrahydrofolate. Tetrahydrofolate + 2 NADP+ <=> Folate + 2 NADPH + 2 H+ (R00940, EC 1.5.1.3). Catalysed by dihydrofolate reductase: folA.
  Folate <=> Dihydrofolate. Dihydrofolate + NAD+ <=> Folate + NADH + H+ (R02235, EC 1.5.1.3). Catalysed by dihydrofolate reductase: folA.
  Folate <=> Dihydrofolate. Dihydrofolate + NADP+ <=> Folate + NADPH + H+ (R02236, EC 1.5.1.3). Catalysed by dihydrofolate reductase: folA.

Modules complete in this genome
  Tetrahydrofolate biosynthesis, GTP => THF (M00126)
  Betaine biosynthesis, choline => betaine (M00555)
  Glycine cleavage system (M00621)
